Organism: Rickettsia sibirica 246. Proteins placed by automatic annotation (unreviewed entries).

Sub-pathway: menaquinol from 1,4-dihydroxy-2-naphthoate
Step 2 of 2: demethylmenaquinone methyltransferase (EC 2.1.1.163); 2-methoxy-6-polyprenyl-1,4-benzoquinol methylase (EC 2.1.1.201). Genes: ubiE (rsib_orf1063, Q7P9F7)
  a 2-demethylmenaquinol + S-adenosyl-L-methionine = a menaquinol + S-adenosyl-L-homocysteine + H(+) [RHEA:42640]
  a 2-methoxy-6-(all-trans-polyprenyl)benzene-1,4-diol + S-adenosyl-L-methionine = a 5-methoxy-2-methyl-3-(all-trans-polyprenyl)benzene-1,4-diol + S-adenosyl-L-homocysteine + H(+) [RHEA:28286]

Pathway: menaquinone biosynthesis (quinol/quinone metabolism) in Rickettsia sibirica 246.
